Pathway: methylmalonate semialdehyde dehydrogenase deficiency pathway
Species: Chlorocebus sabaeus
Database: Rat Genome Database Pathway Ontology annotations
Description: A rare autosomal recessive disorder resulting from alterations purine-pyrimidine and/or amino acid metabolic pathways.
Identifier: PW:0001809
Parent terms: is a inborn error of amino acid metabolism pathway; is a inborn error of purine-pyrimidine metabolism pathway
Evidence codes: ISO sequence orthology

Genes annotated directly: ISO from SMPDB (29):
- ABAT (4-aminobutyrate aminotransferase)
- ACAA2 (acetyl-CoA acyltransferase 2)
- ACAD8 (acyl-CoA dehydrogenase family member 8)
- ACADM (acyl-CoA dehydrogenase medium chain)
- ACADS (acyl-CoA dehydrogenase short chain)
- ACADSB (acyl-CoA dehydrogenase short/branched chain)
- ACAT1 (acetyl-CoA acetyltransferase 1)
- ALDH2 (aldehyde dehydrogenase 2 family member)
- ALDH6A1 (aldehyde dehydrogenase 6 family member A1)
- AUH (AU RNA binding methylglutaconyl-CoA hydratase)
- BCAT1 (branched chain amino acid transaminase 1)
- BCKDHA (branched chain keto acid dehydrogenase E1 subunit alpha)
- BCKDHB (branched chain keto acid dehydrogenase E1 subunit beta)
- DBT (dihydrolipoamide branched chain transacylase E2)
- DLD (dihydrolipoamide dehydrogenase)
- ECHS1 (enoyl-CoA hydratase, short chain 1)
- HIBADH (3-hydroxyisobutyrate dehydrogenase)
- HIBCH (3-hydroxyisobutyryl-CoA hydrolase)
- HMGCL (3-hydroxy-3-methylglutaryl-CoA lyase)
- HMGCS2 (3-hydroxy-3-methylglutaryl-CoA synthase 2)
- HSD17B10 (hydroxysteroid 17-beta dehydrogenase 10)
- IVD (isovaleryl-CoA dehydrogenase)
- MCCC1 (methylcrotonyl-CoA carboxylase subunit 1)
- MCCC2 (methylcrotonyl-CoA carboxylase subunit 2)
- MCEE (methylmalonyl-CoA epimerase)
- MMUT (methylmalonyl-CoA mutase)
- OXCT1 (3-oxoacid CoA-transferase 1)
- PCCA (propionyl-CoA carboxylase subunit alpha)
- PCCB (propionyl-CoA carboxylase subunit beta)
